Organism: Oryza brachyantha

Inferred computationally, by protein orthology, from the curated rice pathway; names of forms and residue numbers follow that pathway's proteins.

Steps (the source gives no order):

Step 1. (22alpha)-hydroxy-campest-4-en-3-one+NADPH->(22alpha)-hydroxy-5alpha-campestan-3-one+NADP+
Reaction: (22alpha)-hydroxy-campest-4-en-3-one + NADPH + H+ -> (22alpha)-hydroxy-5alpha-campestan-3-one + NADP+
Takes place in: cytosol
Catalyst: 3-oxo-5-alpha-steroid 4-dehydrogenase, 3-oxo-5-alpha-steroid 4-dehydrogenase activity (EC 1.3.99.5)
Where:
  (22alpha)-hydroxy-campest-4-en-3-one = (22S)-22-hydroxycampest-4-en-3-one
  (22alpha)-hydroxy-5alpha-campestan-3-one = (5alpha,22S,24R)-22-hydroxyergostan-3-one
  3-oxo-5-alpha-steroid 4-dehydrogenase = any of OB01G46210, LOC102717286, LOC102708235, OB07G12900

Step 2. campest-4-en-3-one+NADPH->(5alpha)-campestan-3-one+NADP+
Reaction: campest-4-en-3-one + NADPH + H+ -> (5alpha)-campestan-3-one + NADP+
Takes place in: cytosol
Catalyst: OB01G46210, oxidoreductase activity, acting on the CH-CH group of donors, NAD or NADP as acceptor (EC 1.3.1)

Participating genes (4): LOC102708235, LOC102717286, OB01G46210, OB07G12900

Pathway: Brassinosteroid biosynthesis II
Plant Reactome R-OBR-1119456; GO: brassinosteroid biosynthetic process (GO:0016132)

Parent pathway: Hormone signaling, transport, and metabolism